A KEGG organism pathway
Organism: Clostridium asparagiforme (Prokaryotes > Bacteria > Clostridia > Enterocloster)
The steps and any description are KEGG's general ones. This genome's genes are matched to them by orthology.

## Reactions
- Carbamoyl phosphate => Carbamate. ATP + Carbamate <=> ADP + Carbamoyl phosphate (R01395, EC 2.7.2.2). Catalysed by carbamate kinase: arcC (NQ535_18355), arcC (NQ535_20415), NQ535_21970, arcC (NQ535_02675), arcC (NQ535_07365), arcC (NQ535_08495).
- Ammonia => L-Glutamine. ATP + L-Glutamate + Ammonia <=> ADP + Orthophosphate + L-Glutamine (R00253, EC 6.3.1.2). Catalysed by glutamine synthetase: NQ535_15710, glnA (NQ535_20045), glnA (NQ535_22045), NQ535_02965.
- L-Glutamine => L-Glutamate. 2 L-Glutamate + 2 Oxidized ferredoxin <=> L-Glutamine + 2-Oxoglutarate + 2 Reduced ferredoxin + 2 H+ (R00021, EC 1.4.7.1). Catalysed by glutamate synthase (ferredoxin): gltB (NQ535_15715).
- L-Glutamate <=> Ammonia. L-Glutamate + NADP+ + H2O <=> 2-Oxoglutarate + Ammonia + NADPH + H+ (R00248, EC 1.4.1.13, 1.4.1.4). Catalysed by glutamate dehydrogenase (NADP+): gdhA (NQ535_00190); glutamate synthase (NADPH) small chain: NQ535_15720, NQ535_20775, gltA (NQ535_21500).
- L-Glutamine => L-Glutamate. 2 L-Glutamate + NADP+ <=> L-Glutamine + 2-Oxoglutarate + NADPH + H+ (R00114, EC 1.4.1.13). Catalysed by glutamate synthase (NADPH) small chain: NQ535_15720, NQ535_20775, gltA.
- Hydroxylamine => Ammonia. Ammonia + NAD+ + H2O <=> Hydroxylamine + NADH + H+ (R00143, EC 1.7.99.1). Catalysed by hydroxylamine reductase: hcp (NQ535_07605).
- 2-Nitropropane => Nitrite. Ethylnitronate + Oxygen + Reduced FMN <=> Acetaldehyde + Nitrite + FMN + H2O (R00025, EC 1.13.12.16). Catalysed by nitronate monooxygenase: NQ535_27715.

This pathway is Nitrogen metabolism - Clostridium asparagiforme.
KEGG pathway casp00910
Class: Metabolism > Energy metabolism
